One subsystem of EMBL GEMs Herbaspirillum autotrophicum IAM 14942, a genome-scale metabolic model of Herbaspirillum autotrophicum IAM 14942: 175 reactions and 25 genes (part 2 of 2).
The model file names no subsystems; reactions are grouped by the subsystem or pathway that their identifiers have in BiGG, VMH, KEGG or MetaCyc, so a group may be only a fragment of its pathway.

92. 2-acyl-glycerophospho-glycerol acyltransferase (n-C18:1)
   2-Acyl-sn-glycero-3-phosphoglycerol (n-C18:1) + ATP + Octadecenoate (n-C18:1) -> AMP + Phosphatidylglycerol (dioctadec-11-enoyl, n-C18:1) + Diphosphate  (cytosol)
   Genes: WP_050463060.1

93. Lysophospholipase L2 (2-acylglycerophosphoethanolamine, n-C16:0), EC 3.1.1.5
   2-Acyl-sn-glycero-3-phosphoethanolamine (n-C16:0) + H2O -> Sn-Glycero-3-phosphoethanolamine + H+ + Hexadecanoate (n-C16:0)  (cytosol)
   Genes: WP_050465033.1

94. Glycerophosphodiester phosphodiesterase (Glycerophosphoethanolamine), EC 3.1.4.46
   Sn-Glycero-3-phosphoethanolamine + H2O -> Ethanolamine + Glycerol 3-phosphate + H+  (cytosol)
   Genes: WP_050465163.1 or WP_050465336.1

95. Lysophospholipase L2 (2-acylglycerophosphoethanolamine, n-C18:0), EC 3.1.1.5
   2-Acyl-sn-glycero-3-phosphoethanolamine (n-C18:0) + H2O -> Sn-Glycero-3-phosphoethanolamine + H+ + Octadecanoate (n-C18:0)  (cytosol)
   Genes: WP_050465033.1

96. Phosphatidylglycerol phosphate phosphatase (periplasm, n-C14:0), EC 3.1.3.27
   H2O + Phosphatidylglycerophosphate (didodecanoyl, n-C12:0) -> Phosphatidylglycerol (didodecanoyl, n-C12:0) + Phosphate  (periplasm)
   Genes: WP_050465929.1

97. Cardiolipin synthase (periplasmic, n-C12:0)
   2 Phosphatidylglycerol (didodecanoyl, n-C12:0) <-> Cardiolipin (tetradodecanoyl, n-C12:0) + Glycerol  (periplasm)
   Genes: WP_050461390.1 or WP_050461617.1 or WP_050464688.1

98. Cardiolipin hydrolase (periplasm, n-C12:0)
   Cardiolipin (tetradodecanoyl, n-C12:0) + H2O -> H+ + 1,2-didodecanoyl-sn-glycerol 3-phosphate + Phosphatidylglycerol (didodecanoyl, n-C12:0)  (periplasm)

99. Phospholipase A1 (phosphatidate, n-C12:0) (periplasm), EC 3.1.1.32
   H2O + 1,2-didodecanoyl-sn-glycerol 3-phosphate -> 2-dodecanoyl-sn-glycerol 3-phosphate + Dodecanoate (n-C12:0)  (periplasm)
   Genes: WP_050463068.1

100. Phospholipase A2 (phosphatidate, n-C12:0) (periplasm), EC 3.1.1.4
   H2O + 1,2-didodecanoyl-sn-glycerol 3-phosphate -> 1-dodecanoyl-sn-glycerol 3-phosphate + Dodecanoate (n-C12:0) + H+  (periplasm)
   Genes: WP_050463068.1

101. Lysophospholipase L1 (2-acylglycerophosphotidate, n-C12:0) (periplasm), EC 3.1.1.5
   1-dodecanoyl-sn-glycerol 3-phosphate + H2O -> Dodecanoate (n-C12:0) + Glycerol 3-phosphate + H+  (periplasm)
   Genes: WP_050460747.1

102. Phospholipase A1 (phosphatidylglycerol, n-C12:0) (periplasm)
   H2O + Phosphatidylglycerol (didodecanoyl, n-C12:0) -> 2-Acyl-sn-glycero-3-phosphoglycerol (n-C12:0) + Dodecanoate (n-C12:0) + H+  (periplasm)
   Genes: WP_050463068.1

103. Phospholipase A2 (phosphatidylglycerol, n-C12:0) (periplasm)
   H2O + Phosphatidylglycerol (didodecanoyl, n-C12:0) -> 1-Acyl-sn-glycero-3-phosphoglycerol (n-C12:0) + Dodecanoate (n-C12:0) + H+  (periplasm)
   Genes: WP_050463068.1

104. Lysophospholipase L1 (2-acylglycerophosphoglycerol, n-C12:0) (periplasm)
   1-Acyl-sn-glycero-3-phosphoglycerol (n-C12:0) + H2O -> Dodecanoate (n-C12:0) + Glycerophosphoglycerol + H+  (periplasm)
   Genes: WP_050460747.1

105. Cardiolipin synthase (periplasmic, n-C16:0)
   2 Phosphatidylglycerol (dihexadecanoyl, n-C16:0) <-> Cardiolipin (tetrahexadecanoyl, n-C16:0) + Glycerol  (periplasm)
   Genes: WP_050461390.1 or WP_050461617.1 or WP_050464688.1

106. Cardiolipin hydrolase (periplasm, n-C16:0)
   Cardiolipin (tetrahexadecanoyl, n-C16:0) + H2O -> H+ + 1,2-dihexadecanoyl-sn-glycerol 3-phosphate + Phosphatidylglycerol (dihexadecanoyl, n-C16:0)  (periplasm)

107. Phospholipase A1 (phosphatidate, n-C16:0) (periplasm), EC 3.1.1.32
   H2O + 1,2-dihexadecanoyl-sn-glycerol 3-phosphate -> 2-hexadecanoyl-sn-glycerol 3-phosphate + Hexadecanoate (n-C16:0)  (periplasm)
   Genes: WP_050463068.1

108. Phospholipase A2 (phosphatidate, n-C16:0) (periplasm), EC 3.1.1.4
   H2O + 1,2-dihexadecanoyl-sn-glycerol 3-phosphate -> 1-hexadecanoyl-sn-glycerol 3-phosphate + H+ + Hexadecanoate (n-C16:0)  (periplasm)
   Genes: WP_050463068.1

109. Lysophospholipase L1 (2-acylglycerophosphotidate, n-C16:0) (periplasm), EC 3.1.1.5
   1-hexadecanoyl-sn-glycerol 3-phosphate + H2O -> Glycerol 3-phosphate + H+ + Hexadecanoate (n-C16:0)  (periplasm)
   Genes: WP_050460747.1

110. Phospholipase A1 (phosphatidylglycerol, n-C16:0) (periplasm)
   H2O + Phosphatidylglycerol (dihexadecanoyl, n-C16:0) -> 2-Acyl-sn-glycero-3-phosphoglycerol (n-C16:0) + H+ + Hexadecanoate (n-C16:0)  (periplasm)
   Genes: WP_050463068.1

111. Phospholipase A2 (phosphatidylglycerol, n-C16:0) (periplasm)
   H2O + Phosphatidylglycerol (dihexadecanoyl, n-C16:0) -> 1-Acyl-sn-glycero-3-phosphoglycerol (n-C16:0) + H+ + Hexadecanoate (n-C16:0)  (periplasm)
   Genes: WP_050463068.1

112. Lysophospholipase L1 (2-acylglycerophosphoglycerol, n-C16:0) (periplasm)
   1-Acyl-sn-glycero-3-phosphoglycerol (n-C16:0) + H2O -> Glycerophosphoglycerol + H+ + Hexadecanoate (n-C16:0)  (periplasm)
   Genes: WP_050460747.1

113. Cardiolipin synthase (periplasmic, n-C16:1)
   2 Phosphatidylglycerol (dihexadec-9-enoyl, n-C16:1) <-> Cardiolipin (tetrahexadec-9-enoyl, n-C16:1) + Glycerol  (periplasm)
   Genes: WP_050461390.1 or WP_050461617.1 or WP_050464688.1

114. Cardiolipin hydrolase (periplasm, n-C16:1)
   Cardiolipin (tetrahexadec-9-enoyl, n-C16:1) + H2O -> H+ + 1,2-dihexadec-9-enoyl-sn-glycerol 3-phosphate + Phosphatidylglycerol (dihexadec-9-enoyl, n-C16:1)  (periplasm)

115. Phospholipase A1 (phosphatidate, n-C16:1) (periplasm)
   H2O + 1,2-dihexadec-9-enoyl-sn-glycerol 3-phosphate -> 2-hexadec-9-enoyl-sn-glycerol 3-phosphate + Hexadecenoate (n-C16:1)  (periplasm)
   Genes: WP_050463068.1

116. Phospholipase A2 (phosphatidate, n-C16:1) (periplasm)
   H2O + 1,2-dihexadec-9-enoyl-sn-glycerol 3-phosphate -> 1-hexadec-9-enoyl-sn-glycerol 3-phosphate + H+ + Hexadecenoate (n-C16:1)  (periplasm)
   Genes: WP_050463068.1

117. Lysophospholipase L1 (2-acylglycerophosphotidate, n-C16:1) (periplasm)
   1-hexadec-9-enoyl-sn-glycerol 3-phosphate + H2O -> Glycerol 3-phosphate + H+ + Hexadecenoate (n-C16:1)  (periplasm)
   Genes: WP_050460747.1

118. Phospholipase A1 (phosphatidylglycerol, n-C16:1) (periplasm)
   H2O + Phosphatidylglycerol (dihexadec-9-enoyl, n-C16:1) -> 2-Acyl-sn-glycero-3-phosphoglycerol (n-C16:1) + H+ + Hexadecenoate (n-C16:1)  (periplasm)
   Genes: WP_050463068.1

119. Phospholipase A2 (phosphatidylglycerol, n-C16:1) (periplasm)
   H2O + Phosphatidylglycerol (dihexadec-9-enoyl, n-C16:1) -> 1-Acyl-sn-glycero-3-phosphoglycerol (n-C16:1) + H+ + Hexadecenoate (n-C16:1)  (periplasm)
   Genes: WP_050463068.1

120. Lysophospholipase L1 (2-acylglycerophosphoglycerol, n-C16:1) (periplasm)
   1-Acyl-sn-glycero-3-phosphoglycerol (n-C16:1) + H2O -> Glycerophosphoglycerol + H+ + Hexadecenoate (n-C16:1)  (periplasm)
   Genes: WP_050460747.1

121. Cardiolipin synthase (periplasmic, n-C18:0)
   2 Phosphatidylglycerol (dioctadecanoyl, n-C18:0) <-> Cardiolipin (tetraoctadecanoyl, n-C18:0) + Glycerol  (periplasm)
   Genes: WP_050461390.1 or WP_050461617.1 or WP_050464688.1

122. Cardiolipin hydrolase (periplasm, n-C18:0)
   Cardiolipin (tetraoctadecanoyl, n-C18:0) + H2O -> H+ + 1,2-dioctadecanoyl-sn-glycerol 3-phosphate + Phosphatidylglycerol (dioctadecanoyl, n-C18:0)  (periplasm)

123. Phospholipase A1 (phosphatidate, n-C18:0) (periplasm), EC 3.1.1.32
   H2O + 1,2-dioctadecanoyl-sn-glycerol 3-phosphate -> 2-octadecanoyl-sn-glycerol 3-phosphate + Octadecanoate (n-C18:0)  (periplasm)
   Genes: WP_050463068.1

124. Phospholipase A2 (phosphatidate, n-C18:0) (periplasm), EC 3.1.1.4
   H2O + 1,2-dioctadecanoyl-sn-glycerol 3-phosphate -> 1-octadecanoyl-sn-glycerol 3-phosphate + H+ + Octadecanoate (n-C18:0)  (periplasm)
   Genes: WP_050463068.1

125. Lysophospholipase L1 (2-acylglycerophosphotidate, n-C18:0) (periplasm), EC 3.1.1.5
   1-octadecanoyl-sn-glycerol 3-phosphate + H2O -> Glycerol 3-phosphate + H+ + Octadecanoate (n-C18:0)  (periplasm)
   Genes: WP_050460747.1

126. Phospholipase A1 (phosphatidylglycerol, n-C18:0) (periplasm)
   H2O + Phosphatidylglycerol (dioctadecanoyl, n-C18:0) -> 2-Acyl-sn-glycero-3-phosphoglycerol (n-C18:0) + H+ + Octadecanoate (n-C18:0)  (periplasm)
   Genes: WP_050463068.1

127. Phospholipase A2 (phosphatidylglycerol, n-C18:0) (periplasm)
   H2O + Phosphatidylglycerol (dioctadecanoyl, n-C18:0) -> 1-Acyl-sn-glycero-3-phosphoglycerol (n-C18:0) + H+ + Octadecanoate (n-C18:0)  (periplasm)
   Genes: WP_050463068.1

128. Lysophospholipase L1 (2-acylglycerophosphoglycerol, n-C18:0) (periplasm)
   1-Acyl-sn-glycero-3-phosphoglycerol (n-C18:0) + H2O -> Glycerophosphoglycerol + H+ + Octadecanoate (n-C18:0)  (periplasm)
   Genes: WP_050460747.1

129. Cardiolipin synthase (periplasmic, n-C18:1)
   2 Phosphatidylglycerol (dioctadec-11-enoyl, n-C18:1) <-> Cardiolipin (tetraoctadec-11-enoyl, n-C18:1) + Glycerol  (periplasm)
   Genes: WP_050461390.1 or WP_050461617.1 or WP_050464688.1

130. Cardiolipin hydrolase (periplasm, n-C18:1)
   Cardiolipin (tetraoctadec-11-enoyl, n-C18:1) + H2O -> H+ + 1,2-dioctadec-11-enoyl-sn-glycerol 3-phosphate + Phosphatidylglycerol (dioctadec-11-enoyl, n-C18:1)  (periplasm)

131. Phospholipase A1 (phosphatidate, n-C18:1) (periplasm)
   H2O + 1,2-dioctadec-11-enoyl-sn-glycerol 3-phosphate -> 2-octadec-11-enoyl-sn-glycerol 3-phosphate + Octadecenoate (n-C18:1)  (periplasm)
   Genes: WP_050463068.1

132. Phospholipase A2 (phosphatidate, n-C18:1) (periplasm)
   H2O + 1,2-dioctadec-11-enoyl-sn-glycerol 3-phosphate -> 1-octadec-11-enoyl-sn-glycerol 3-phosphate + H+ + Octadecenoate (n-C18:1)  (periplasm)
   Genes: WP_050463068.1

133. Lysophospholipase L1 (2-acylglycerophosphotidate, n-C18:1) (periplasm)
   1-octadec-11-enoyl-sn-glycerol 3-phosphate + H2O -> Glycerol 3-phosphate + H+ + Octadecenoate (n-C18:1)  (periplasm)
   Genes: WP_050460747.1

134. Phospholipase A1 (phosphatidylglycerol, n-C18:1) (periplasm)
   H2O + Phosphatidylglycerol (dioctadec-11-enoyl, n-C18:1) -> 2-Acyl-sn-glycero-3-phosphoglycerol (n-C18:1) + H+ + Octadecenoate (n-C18:1)  (periplasm)
   Genes: WP_050463068.1

135. Phospholipase A2 (phosphatidylglycerol, n-C18:1) (periplasm)
   H2O + Phosphatidylglycerol (dioctadec-11-enoyl, n-C18:1) -> 1-Acyl-sn-glycero-3-phosphoglycerol (n-C18:1) + H+ + Octadecenoate (n-C18:1)  (periplasm)
   Genes: WP_050463068.1

136. Lysophospholipase L1 (2-acylglycerophosphoglycerol, n-C18:1) (periplasm)
   1-Acyl-sn-glycero-3-phosphoglycerol (n-C18:1) + H2O -> Glycerophosphoglycerol + H+ + Octadecenoate (n-C18:1)  (periplasm)
   Genes: WP_050460747.1

137. Phosphatidylglycerol phosphate phosphatase (periplasm, n-C14:0)
   H2O + Phosphatidylglycerophosphate (ditetradecanoyl, n-C14:0) -> Phosphatidylglycerol (ditetradecanoyl, n-C14:0) + Phosphate  (periplasm)
   Genes: WP_050465929.1

138. Phospholipase A1 (phosphatidylglycerol, n-C14:0) (periplasm)
   H2O + Phosphatidylglycerol (ditetradecanoyl, n-C14:0) -> 2-Acyl-sn-glycero-3-phosphoglycerol (n-C14:0) + H+ + Tetradecanoate (n-C14:0)  (periplasm)
   Genes: WP_050463068.1

139. Phospholipase A2 (phosphatidylglycerol, n-C14:0) (periplasm)
   H2O + Phosphatidylglycerol (ditetradecanoyl, n-C14:0) -> 1-Acyl-sn-glycero-3-phosphoglycerol (n-C14:0) + H+ + Tetradecanoate (n-C14:0)  (periplasm)
   Genes: WP_050463068.1

140. Lysophospholipase L1 (2-acylglycerophosphoglycerol, n-C14:0) (periplasm)
   1-Acyl-sn-glycero-3-phosphoglycerol (n-C14:0) + H2O -> Glycerophosphoglycerol + H+ + Tetradecanoate (n-C14:0)  (periplasm)
   Genes: WP_050460747.1

141. Phosphatidylglycerol phosphate phosphatase (periplasm, n-C14:1)
   H2O + Phosphatidylglycerophosphate (ditetradec-7-enoyl, n-C14:1) -> Phosphatidylglycerol (ditetradec-7-enoyl, n-C14:1) + Phosphate  (periplasm)
   Genes: WP_050465929.1

142. Phospholipase A1 (phosphatidylglycerol, n-C14:1) (periplasm)
   H2O + Phosphatidylglycerol (ditetradec-7-enoyl, n-C14:1) -> 2-Acyl-sn-glycero-3-phosphoglycerol (n-C14:1) + H+ + Tetradecenoate (n-C14:1)  (periplasm)
   Genes: WP_050463068.1

143. Phospholipase A2 (phosphatidylglycerol, n-C14:1) (periplasm)
   H2O + Phosphatidylglycerol (ditetradec-7-enoyl, n-C14:1) -> 1-Acyl-sn-glycero-3-phosphoglycerol (n-C14:1) + H+ + Tetradecenoate (n-C14:1)  (periplasm)
   Genes: WP_050463068.1

144. Lysophospholipase L1 (2-acylglycerophosphoglycerol, n-C14:1) (periplasm)
   1-Acyl-sn-glycero-3-phosphoglycerol (n-C14:1) + H2O -> Glycerophosphoglycerol + H+ + Tetradecenoate (n-C14:1)  (periplasm)
   Genes: WP_050460747.1

145. Phosphatidylglycerol phosphate phosphatase (periplasm, n-C16:0), EC 3.1.3.27
   H2O + Phosphatidylglycerophosphate (dihexadecanoyl, n-C16:0) -> Phosphatidylglycerol (dihexadecanoyl, n-C16:0) + Phosphate  (periplasm)
   Genes: WP_050465929.1

146. Phosphatidylglycerol phosphate phosphatase (periplasm, n-C16:1), EC 3.1.3.27
   H2O + Phosphatidylglycerophosphate (dihexadec-9-enoyl, n-C16:1) -> Phosphatidylglycerol (dihexadec-9-enoyl, n-C16:1) + Phosphate  (periplasm)
   Genes: WP_050465929.1

147. Phosphatidylglycerol phosphate phosphatase (periplasm, n-C18:0), EC 3.1.3.27
   H2O + Phosphatidylglycerophosphate (dioctadecanoyl, n-C18:0) -> Phosphatidylglycerol (dioctadecanoyl, n-C18:0) + Phosphate  (periplasm)
   Genes: WP_050465929.1

148. Phosphatidylglycerol phosphate phosphatase (periplasm, n-C18:1), EC 3.1.3.27
   H2O + Phosphatidylglycerophosphate (dioctadec-11-enoyl, n-C18:1) -> Phosphatidylglycerol (dioctadec-11-enoyl, n-C18:1) + Phosphate  (periplasm)
   Genes: WP_050465929.1

149. Phospholipase A1 (phosphatidate, n-C14:0) (periplasm), EC 3.1.1.32
   H2O + 1,2-ditetradecanoyl-sn-glycerol 3-phosphate -> 2-tetradecanoyl-sn-glycerol 3-phosphate + Tetradecanoate (n-C14:0)  (periplasm)
   Genes: WP_050463068.1

150. Phospholipase A1 (phosphatidate, n-C14:1) (periplasm), EC 3.1.1.32
   H2O + 1,2-ditetradec-7-enoyl-sn-glycerol 3-phosphate -> 2-tetradec-7-enoyl-sn-glycerol 3-phosphate + Tetradecenoate (n-C14:1)  (periplasm)
   Genes: WP_050463068.1

151. Phospholipase A1 (phosphatidylethanolamine, n-C12:0) (periplasm)
   H2O + Phosphatidylethanolamine (didodecanoyl, n-C12:0) -> 2-Acyl-sn-glycero-3-phosphoethanolamine (n-C12:0) + Dodecanoate (n-C12:0) + H+  (periplasm)
   Genes: WP_050463068.1

152. Phospholipase A1 (phosphatidylethanolamine, n-C14:0) (periplasm)
   H2O + Phosphatidylethanolamine (ditetradecanoyl, n-C14:0) -> 2-Acyl-sn-glycero-3-phosphoethanolamine (n-C14:0) + H+ + Tetradecanoate (n-C14:0)  (periplasm)
   Genes: WP_050463068.1

153. Phospholipase A1 (phosphatidylethanolamine, n-C14:1) (periplasm)
   H2O + Phosphatidylethanolamine (ditetradec-7-enoyl, n-C14:1) -> 2-Acyl-sn-glycero-3-phosphoethanolamine (n-C14:1) + H+ + Tetradecenoate (n-C14:1)  (periplasm)
   Genes: WP_050463068.1

154. Phospholipase A1 (phosphatidylethanolamine, n-C16:0) (periplasm), EC 3.1.1.32
   H2O + Phosphatidylethanolamine (dihexadecanoyl, n-C16:0) -> 2-Acyl-sn-glycero-3-phosphoethanolamine (n-C16:0) + H+ + Hexadecanoate (n-C16:0)  (periplasm)
   Genes: WP_050463068.1

155. Phospholipase A1 (phosphatidylethanolamine, n-C16:1) (periplasm)
   H2O + Phosphatidylethanolamine (dihexadec-9enoyl, n-C16:1) -> 2-Acyl-sn-glycero-3-phosphoethanolamine (n-C16:1) + H+ + Hexadecenoate (n-C16:1)  (periplasm)
   Genes: WP_050463068.1

156. Phospholipase A1 (phosphatidylethanolamine, n-C18:0) (periplasm), EC 3.1.1.32
   H2O + Phosphatidylethanolamine (dioctadecanoyl, n-C18:0) -> 2-Acyl-sn-glycero-3-phosphoethanolamine (n-C18:0) + H+ + Octadecanoate (n-C18:0)  (periplasm)
   Genes: WP_050463068.1

157. Phospholipase A1 (phosphatidylethanolamine, n-C18:1) (periplasm)
   H2O + Phosphatidylethanolamine (dioctadec-11-enoyl, n-C18:1) -> 2-Acyl-sn-glycero-3-phosphoethanolamine (n-C18:1) + H+ + Octadecenoate (n-C18:1)  (periplasm)
   Genes: WP_050463068.1

158. Phospholipase A2 (phosphatidate, n-C14:0) (periplasm), EC 3.1.1.4
   H2O + 1,2-ditetradecanoyl-sn-glycerol 3-phosphate -> 1-tetradecanoyl-sn-glycerol 3-phosphate + H+ + Tetradecanoate (n-C14:0)  (periplasm)
   Genes: WP_050463068.1

159. Lysophospholipase L1 (2-acylglycerophosphotidate, n-C14:0) (periplasm), EC 3.1.1.5
   1-tetradecanoyl-sn-glycerol 3-phosphate + H2O -> Glycerol 3-phosphate + H+ + Tetradecanoate (n-C14:0)  (periplasm)
   Genes: WP_050460747.1

160. Phospholipase A2 (phosphatidate, n-C14:1) (periplasm), EC 3.1.1.4
   H2O + 1,2-ditetradec-7-enoyl-sn-glycerol 3-phosphate -> 1-tetradec-7-enoyl-sn-glycerol 3-phosphate + H+ + Tetradecenoate (n-C14:1)  (periplasm)
   Genes: WP_050463068.1

161. Lysophospholipase L1 (2-acylglycerophosphotidate, n-C14:1) (periplasm), EC 3.1.1.5
   1-tetradec-7-enoyl-sn-glycerol 3-phosphate + H2O -> Glycerol 3-phosphate + H+ + Tetradecenoate (n-C14:1)  (periplasm)
   Genes: WP_050460747.1

162. Phospholipase A2 (phosphatidylethanolamine, n-C12:0) (periplasm)
   H2O + Phosphatidylethanolamine (didodecanoyl, n-C12:0) -> 1-Acyl-sn-glycero-3-phosphoethanolamine (n-C12:0) + Dodecanoate (n-C12:0) + H+  (periplasm)
   Genes: WP_050463068.1

163. Lysophospholipase L1 (2-acylglycerophosphoethanolamine, n-C12:0) (periplasm)
   1-Acyl-sn-glycero-3-phosphoethanolamine (n-C12:0) + H2O -> Dodecanoate (n-C12:0) + Sn-Glycero-3-phosphoethanolamine + H+  (periplasm)
   Genes: WP_050460747.1

164. Phospholipase A2 (phosphatidylethanolamine, n-C14:0) (periplasm)
   H2O + Phosphatidylethanolamine (ditetradecanoyl, n-C14:0) -> 1-Acyl-sn-glycero-3-phosphoethanolamine (n-C14:0) + H+ + Tetradecanoate (n-C14:0)  (periplasm)
   Genes: WP_050463068.1

165. Lysophospholipase L1 (2-acylglycerophosphoethanolamine, n-C14:0) (periplasm)
   1-Acyl-sn-glycero-3-phosphoethanolamine (n-C14:0) + H2O -> Sn-Glycero-3-phosphoethanolamine + H+ + Tetradecanoate (n-C14:0)  (periplasm)
   Genes: WP_050460747.1

166. Phospholipase A2 (phosphatidylethanolamine, n-C14:1) (periplasm)
   H2O + Phosphatidylethanolamine (ditetradec-7-enoyl, n-C14:1) -> 1-Acyl-sn-glycero-3-phosphoethanolamine (n-C14:1) + H+ + Tetradecenoate (n-C14:1)  (periplasm)
   Genes: WP_050463068.1

167. Lysophospholipase L1 (2-acylglycerophosphoethanolamine, n-C14:1) (periplasm)
   1-Acyl-sn-glycero-3-phosphoethanolamine (n-C14:1) + H2O -> Sn-Glycero-3-phosphoethanolamine + H+ + Tetradecenoate (n-C14:1)  (periplasm)
   Genes: WP_050460747.1

168. Phospholipase A2 (phosphatidylethanolamine, n-C16:0) (periplasm)
   H2O + Phosphatidylethanolamine (dihexadecanoyl, n-C16:0) -> 1-Acyl-sn-glycero-3-phosphoethanolamine (n-C16:0) + H+ + Hexadecanoate (n-C16:0)  (periplasm)
   Genes: WP_050463068.1

169. Lysophospholipase L1 (2-acylglycerophosphoethanolamine, n-C16:0) (periplasm)
   1-Acyl-sn-glycero-3-phosphoethanolamine (n-C16:0) + H2O -> Sn-Glycero-3-phosphoethanolamine + H+ + Hexadecanoate (n-C16:0)  (periplasm)
   Genes: WP_050460747.1

170. Phospholipase A2 (phosphatidylethanolamine, n-C16:1) (periplasm)
   H2O + Phosphatidylethanolamine (dihexadec-9enoyl, n-C16:1) -> 1-Acyl-sn-glycero-3-phosphoethanolamine (n-C16:1) + H+ + Hexadecenoate (n-C16:1)  (periplasm)
   Genes: WP_050463068.1

171. Lysophospholipase L1 (2-acylglycerophosphoethanolamine, n-C16:1) (periplasm)
   1-Acyl-sn-glycero-3-phosphoethanolamine (n-C16:1) + H2O -> Sn-Glycero-3-phosphoethanolamine + H+ + Hexadecenoate (n-C16:1)  (periplasm)
   Genes: WP_050460747.1

172. Phospholipase A2 (phosphatidylethanolamine, n-C18:0) (periplasm)
   H2O + Phosphatidylethanolamine (dioctadecanoyl, n-C18:0) -> 1-Acyl-sn-glycero-3-phosphoethanolamine (n-C18:0) + H+ + Octadecanoate (n-C18:0)  (periplasm)
   Genes: WP_050463068.1

173. Lysophospholipase L1 (2-acylglycerophosphoethanolamine, n-C18:0) (periplasm)
   1-Acyl-sn-glycero-3-phosphoethanolamine (n-C18:0) + H2O -> Sn-Glycero-3-phosphoethanolamine + H+ + Octadecanoate (n-C18:0)  (periplasm)
   Genes: WP_050460747.1

174. Phospholipase A2 (phosphatidylethanolamine, n-C18:1) (periplasm)
   H2O + Phosphatidylethanolamine (dioctadec-11-enoyl, n-C18:1) -> 1-Acyl-sn-glycero-3-phosphoethanolamine (n-C18:1) + H+ + Octadecenoate (n-C18:1)  (periplasm)
   Genes: WP_050463068.1

175. Lysophospholipase L1 (2-acylglycerophosphoethanolamine, n-C18:1) (periplasm)
   1-Acyl-sn-glycero-3-phosphoethanolamine (n-C18:1) + H2O -> Sn-Glycero-3-phosphoethanolamine + H+ + Octadecenoate (n-C18:1)  (periplasm)
   Genes: WP_050460747.1

Subsystem: Glycerophospholipid metabolism